LPS lipid A biosynthesis in Bifidobacterium ramosum

Class: Bacterial outer membrane biogenesis. Proteins placed by automatic annotation (unreviewed entries).

Member: glucosamine-1-phosphate N-acetyltransferase (EC 2.3.1.157); UDP-N-acetylglucosamine diphosphorylase (EC 2.7.7.23). Genes: glmU (DSM100688_0092, A0A6L4X2L9)
  alpha-D-glucosamine 1-phosphate + acetyl-CoA = N-acetyl-alpha-D-glucosamine 1-phosphate + CoA + H(+) [RHEA:13725]
  N-acetyl-alpha-D-glucosamine 1-phosphate + UTP + H(+) = UDP-N-acetyl-alpha-D-glucosamine + diphosphate [RHEA:13509]
